3-methylthiopropanoate biosynthesis

Organism: Oryza sativa japonica
Source: OryzaCyc PMN 17 (computationally predicted pathway/genome database)

Identifier: PWY-5389
Pathway class: Sulfur-Containing Secondary Compound Biosynthesis
References: PMID 16297065, 479166, 8899985, 11371200, 16989860, 12715879

Summary:
Supporting evidence for this pathway in Oryza sativa Japonica Group: This pathway is on the list of Accept-If-Predicted Pathways (AIPP) generated for the COMET project, which includes pathways that are present widely throughout the plant kingdom. The AIPP list contains pathways that are automatically accepted if they are predicted for any plant species database. However, AIPP pathways are not automatically imported into databases if they are not predicted by the Pathologic program. Summary from MetaCyc: General Background 3-Methylthiopropanoate is produced by several routes: (i) catabolism of methionine [PMID 479166], (ii) demethylation of dimethylsulfoniopropionate in bacteria [PMID 8899985] or (iii) a shunt route of the 3-methylthiopropanoate biosynthesis. In the latter route, represented here, 1,2-dihydroxy-3-keto-5-methylthiopentene is oxidized to formate and 3-methylthioproprionate. The purpose of this shunt route, also known as the off-pathway reaction of methionine salvage, is yet unknown; it has been postulated that it might provide a mechanism for regulating methionine levels in vivo [PMID 11371200]. The enzyme responsible for the formation of 3-(methylsulfanyl)propanoate is acireductone dioxygenase. This enzyme has been found in a number of species and has been shown to be involved in the catalysis of two reactions: the Fe2+-dependent conversion of 1,2-dihydroxy-5-(methylsulfanyl)pent-1-en-3-one into 4-(methylsulfanyl)-2-oxobutanoate (EC 1.13.11.53) and the Ni2+-dependent conversion of the same substrate into 3-(methylsulfanyl)propanoate (EC 1.13.11.54) [PMID 16989860]. This enzyme has been characterized for Klebsiella pneumoniae (see acireductone dioxygenase [Ni(II)-requiring]) and in rice. The latter was shown to catalyze mostly the Fe2+-acireductone dioxygenase step. Indeed, this enzyme appears to have a preference for Fe2+ rather than Ni2+ suggesting it might be involved mostly in the S-methyl-5-thio-α-D-ribose 1-phosphate degradation I rather than the shunt pathway producing the cytotoxic compound 3-S-methylthiopropionate [PMID 16297065]. This Pathway in Plants: In plants, the production of 3-methylthiopropionate remains uncertain. The compound is cytotoxic to plant cells and has been reported in leaves of cassava infected by Xanthomonas campestris as a blight-inducing toxin. It is known to be produced by phytopathogens and by soil microorganisms, and to affect the growth of plant seedlings [PMID 12715879].

Reactions in order:
1. 1,2-dihydroxy-5-(methylsulfanyl)pent-1-en-3-one + dioxygen => H+ + 3-(methylsulfanyl)propanoate + formate + carbon monoxide (EC 1.13.11.53; R146-RXN)
   enzyme: acireductone dioxygenase (Ni(2+)-requiring), encoded by Os04g0345800, Os10g0419400, Os03g0161800, Os10g0419500

Genes (4): Os04g0345800, ARD, HSFA2D, Os10g0419500
